# Phosphotransferase system (PTS) - Corynebacterium halotolerans
KEGG pathway chn02060
Organism: Corynebacterium halotolerans (Prokaryotes > Bacteria > Actinomycetota > Corynebacterium)
The steps and any description are KEGG's general ones. This genome's genes are matched to them by orthology.
Class: Environmental Information Processing > Membrane transport

The phosphoenolpyruvate (PEP)-dependent phosphotransferase system (PTS) is a major mechanism used by bacteria for uptake of carbohydrates, particularly hexoses, hexitols, and disaccharides, where the source of energy is from PEP. The PTS consists of two general components, enzyme I (EI) and histidine phosphocarrier protein (HPr), and of membrane-bound sugar specific permeases (enzymes II). Each enzyme II (EII) complex consists of one or two hydrophobic integral membrane domains (domains C and D) and two hydrophilic domains (domains A and B). EII complexes may exist as distinct proteins or as a single multidomain protein. The PTS catalyzes the uptake of carbohydrates and their conversion into their respective phosphoesters during transport. There are four successive phosphoryl transfers in the PTS. Initial autophosphorylation of EI, using PEP as a substrate, is followed by transfer of the phosphoryl group from EI to HPr. EIIA catalyzes the self-phosphoryl transfer from HPr after which the phosphoryl group is transferred to histidine or cysteine residues of EIIB. The sugar is transported through the membrane-bound EIIC and is phosphorylated by the appropriate sugar-specific EIIB.

## Interactions and regulation (reference wiring, genes placed by orthology)
- A605_08370 [ptsI] activates A605_08385 [ptsH] by phosphorylation.
- A605_08385 [ptsH] activates A605_06745 [bglF] and the complex of ulaA + A605_10685 [ulaC] by phosphorylation.
- A605_06745 [bglF] is linked to Arbutin 6-phosphate/Salicin 6-phosphate (relation type not given).
- The complex of ulaA + A605_10685 [ulaC] is linked to L-Ascorbate 6-phosphate (relation type not given).
- A605_08385 [ptsH] activates A605_08380 [fruA] by phosphorylation.
- A605_08375 [fruK] is linked to beta-D-Fructose 1,6-bisphosphate (relation type not given).
- Arbutin/Salicin is linked to A605_06745 [bglF] (relation type not given).
- Ascorbate is linked to the complex of ulaA + A605_10685 [ulaC] (relation type not given).

## Genes
- A605_08370: phosphoenolpyruvate-protein phosphotransferase [K08483; EC 2.7.3.9]
- A605_08385: Phosphocarrier protein HPr [K02784]
- A605_06745: PTS system mannose-specific transporter subunit IIBCA [K02757; EC 2.7.1.-]
- A605_10685: hypothetical protein [K02821; EC 2.7.1.194]
- ulaA (A605_10690): PTS system ascorbate-specific transporter subunit IIC [K03475]
- A605_08380: hypothetical protein [K02770; EC 2.7.1.202]
- A605_08375: 1-phosphofructokinase [K00882; EC 2.7.1.56]
